Organism: Achromobacter dolens. Proteins placed by automatic annotation (unreviewed entries).

Sub-pathway: phosphatidylethanolamine from CDP-diacylglycerol
Step 2 of 2: phosphatidylserine decarboxylase (EC 4.1.1.65). Genes: psd (LMG26841_04095, A0A6S7E2I3)
  a 1,2-diacyl-sn-glycero-3-phospho-L-serine + H(+) = a 1,2-diacyl-sn-glycero-3-phosphoethanolamine + CO2 [RHEA:20828]

Pathway: phosphatidylethanolamine biosynthesis (phospholipid metabolism) in Achromobacter dolens.
